L-methionine biosynthesis via de novo pathway in Sphingomonas panacis

Class: Amino-acid biosynthesis. Proteins placed by automatic annotation (unreviewed entries).

Sub-pathway: L-homocysteine from O-succinyl-L-homoserine
Step 1 of 1. Genes: metZ (AWL63_17220, A0A1B3ZDB1)
  O-succinyl-L-homoserine + hydrogen sulfide = L-homocysteine + succinate [RHEA:27826]

Sub-pathway: L-homoserine from L-aspartate
Step 1 of 3: aspartate kinase (EC 2.7.2.4). Genes: AWL63_01090 (A0A1B3Z5S2)
  L-aspartate + ATP = 4-phospho-L-aspartate + ADP [RHEA:23776]
Step 2 of 3: aspartate-semialdehyde dehydrogenase (EC 1.2.1.11). Genes: asd (AWL63_09580, A0A1B3Z9S4), asd (AWL63_17470, A0A1B3ZDF3)
  L-aspartate 4-semialdehyde + phosphate + NADP(+) = 4-phospho-L-aspartate + NADPH + H(+) [RHEA:24284]

Sub-pathway: L-methionine from L-homocysteine (MetH route)
Step 1 of 1: methionine synthase (EC 2.1.1.13). Genes: AWL63_05375 (A0A1B3Z7T4)
  (6S)-5-methyl-5,6,7,8-tetrahydrofolate + L-homocysteine = (6S)-5,6,7,8-tetrahydrofolate + L-methionine [RHEA:11172]

Sub-pathway: O-acetyl-L-homoserine from L-homoserine
Step 1 of 1: homoserine O-acetyltransferase (EC 2.3.1.31). Genes: metAA (AWL63_17145, A0A1B3ZDB8)
  L-homoserine + acetyl-CoA = O-acetyl-L-homoserine + CoA [RHEA:13701]

Not placed at a step:
Other members. Genes: AWL63_09585 (A0A1B3Z9S3)
